Alanine and Aspartate Metabolism in Desulfovibrio fairfieldensis CCUG 45958
Subsystem of EMBL GEMs Desulfovibrio fairfieldensis CCUG 45958, a genome-scale metabolic model of Desulfovibrio fairfieldensis CCUG 45958. It holds 6 reactions and 10 genes.
The model file names no subsystems; reactions are grouped by the subsystem or pathway that their identifiers have in BiGG, VMH, KEGG or MetaCyc, so a group may be only a fragment of its pathway.

1. Alanine racemase, EC 5.1.1.1
   L-Alanine <-> D-Alanine  (cytosol)
   Genes: WP_062251236.1

2. L-alanine transaminase, EC 2.6.1.2
   2-Oxoglutarate + L-Alanine <-> L-Glutamate + Pyruvate  (cytosol)
   Genes: WP_062253881.1

3. Aspartate transaminase, EC 2.6.1.1
   2-Oxoglutarate + L-Aspartate <-> L-Glutamate + Oxaloacetate  (cytosol)
   Genes: WP_062251763.1 or WP_062252053.1 or WP_062252753.1 or WP_062253750.1 or WP_062253967.1

4. E L-alanine-alpha-keto acid aminotransferase, EC 2.6.1.12
   L-Alanine + Oxaloacetate <-> L-Aspartate + Pyruvate  (cytosol)
   Genes: WP_062252671.1

5. Asparagine synthase (glutamine-hydrolysing), EC 6.3.5.4
   L-Aspartate + ATP + L-Glutamine + H2O -> AMP + L-Asparagine + L-Glutamate + H+ + Diphosphate  (cytosol)
   Genes: WP_062251193.1

6. L-aspartate oxidase, EC 1.4.3.2
   L-Aspartate + H2O + O2 -> Hydrogen peroxide + Ammonium + Oxaloacetate  (cytosol)
   Genes: WP_062252663.1

Genes: WP_062251236.1, WP_062253881.1, WP_062251193.1, WP_062252663.1, WP_062251763.1, WP_062252053.1, WP_062252753.1, WP_062253750.1, WP_062253967.1, WP_062252671.1